Organism: Alteromonas aestuariivivens. Proteins placed by automatic annotation (unreviewed entries).

Member: 3-hydroxyisobutyrate dehydrogenase (EC 1.1.1.31). Genes: mmsB (DXV75_08055, A0A3D8M8M2)
  3-hydroxy-2-methylpropanoate + NAD(+) = 2-methyl-3-oxopropanoate + NADH + H(+) [RHEA:17681]

Pathway: L-valine degradation (amino-acid degradation) in Alteromonas aestuariivivens.
